UDP-N-acetyl-alpha-D-glucosamine biosynthesis in Micromonospora echinospora

Class: Nucleotide-sugar biosynthesis. Proteins placed by automatic annotation (unreviewed entries).

Sub-pathway: UDP-N-acetyl-alpha-D-glucosamine from N-acetyl-alpha-D-glucosamine 1-phosphate
Step 1 of 1: UDP-N-acetylglucosamine diphosphorylase (EC 2.7.7.23); glucosamine-1-phosphate N-acetyltransferase (EC 2.3.1.157). Genes: glmU (GA0070618_1239, A0A1C4VGH6)
  N-acetyl-alpha-D-glucosamine 1-phosphate + UTP + H(+) = UDP-N-acetyl-alpha-D-glucosamine + diphosphate [RHEA:13509]
  alpha-D-glucosamine 1-phosphate + acetyl-CoA = N-acetyl-alpha-D-glucosamine 1-phosphate + CoA + H(+) [RHEA:13725]
